# Predicted complex ZNF174-ZNF496
Organism: Homo sapiens
Complex Portal accession: CPX-19297

Components:
- ZNF174 (Zinc finger protein 174, UniProt Q15697)
- ZNF496 (Zinc finger protein 496, UniProt Q96IT1)

hu.MAP: huMAP3_06638.1
Evidence: machine learning method evidence used in automatic assertion (ECO:0008004)